Regulon: Glyma.03G117500 targets
Species: Glycine max
Database: PlantRegMap
Method: promoter motif matches that lie in conserved elements or pass the FunTFBS conservation filter

Targets with a functional binding site (FunTFBS) (11):
Glyma.02G224400, Glyma.19G194500, Glyma.04G167800, Glyma.09G259800, Glyma.01G002600, Glyma.03G220800, Glyma.01G011500, Glyma.16G196500, Glyma.19G217800, Glyma.10G269500, Glyma.10G094900

Targets with a motif in a conserved element (55):
Glyma.01G091900, Glyma.01G192700, Glyma.01G244600, Glyma.02G020700, Glyma.02G055500, Glyma.02G090900, Glyma.02G207100, Glyma.02G267500, Glyma.03G004800, Glyma.03G146900, Glyma.03G182700, Glyma.04G036400, Glyma.04G052600, Glyma.04G100800, Glyma.04G158600, Glyma.04G197400, Glyma.05G094500, Glyma.05G186800, Glyma.06G053000, Glyma.06G091700, Glyma.06G205500, Glyma.06G208400, Glyma.06G300300, Glyma.07G149100, Glyma.07G197500,
Glyma.07G221200, Glyma.08G319200, Glyma.08G329200, Glyma.10G019700, Glyma.10G140200, Glyma.10G186900, Glyma.11G076400, Glyma.11G186200, Glyma.12G148200, Glyma.12G221400, Glyma.13G040000, Glyma.13G091500, Glyma.13G127800, Glyma.14G153400, Glyma.14G183600, Glyma.15G008900, Glyma.15G069800, Glyma.15G069900, Glyma.16G095500, Glyma.16G128200, Glyma.16G211000, Glyma.18G124300, Glyma.18G189000, Glyma.18G292200, Glyma.19G024800,
Glyma.19G177400, Glyma.20G002500, Glyma.20G016000, Glyma.20G033000, Glyma.20G060400
